protein > folding > chaperones and co-chaperones > co-chaperones;stress > abiotic > heat
Chlamydomonas reinhardtii, MapMan bin assignment (MapMan 3, JGI v5.5)

Parent bin: protein > folding > chaperones and co-chaperones > co-chaperones;stress > abiotic

Genes assigned to this bin (1):
- CHLRE_03g152750v5 (uncharacterized protein)
